Lysine biosynthesis in Aliivibrio fischeri ES114

Genome GCF_000011805.1 (Gammaproteobacteria); 9 of 12 orthologous groups present.

- MetL1, Aspartate kinase (COG0527; EC 2.7.2.4): VF_RS01690 (WP_011261141.1, 450 aa), VF_RS02735 (WP_011261301.1, 389 aa), VF_RS10985 (WP_011262570.1, 819 aa), VF_RS11770 (WP_011262680.1, 805 aa), VF_RS19100 (WP_011263925.1, 475 aa)
  L-aspartate + ATP = 4-phospho-L-aspartate + ADP
- Asd, Aspartate-semialdehyde dehydrogenase (COG0136; EC 1.2.1.11): VF_RS08540 (WP_011262205.1, 371 aa), VF_RS08830 (WP_011262253.1, 337 aa)
  L-aspartate 4-semialdehyde + phosphate + NADP(+) = 4-phospho-L-aspartate + NADPH + H(+)
- DapA, 4-hydroxy-tetrahydrodipicolinate synthase (COG0329; EC 4.3.3.7): VF_RS03450 (WP_011261393.1, 297 aa), VF_RS09940 (WP_011262401.1, 293 aa)
  L-aspartate 4-semialdehyde + pyruvate = (2S,4S)-4-hydroxy-2,3,4,5-tetrahydrodipicolinate + H2O + H(+)
- DapB, 4-hydroxy-tetrahydrodipicolinate reductase (COG0289; EC 1.17.1.8): VF_RS02395 (WP_005417649.1, 269 aa)
  (1) (S)-2,3,4,5-tetrahydrodipicolinate + NAD(+) + H2O = (2S,4S)-4-hydroxy-2,3,4,5-tetrahydrodipicolinate + NADH + H(+). (2) (S)-2,3,4,5-tetrahydrodipicolinate + NADP(+) + H2O = (2S,4S)-4-hydroxy-2,3,4,5-tetrahydrodipicolinate + NADPH + H(+)
- DapD, Tetrahydrodipicolinate N-succinyltransferase (COG2171; EC 2.3.1.117): VF_RS03005 (WP_011261330.1, 343 aa)
  (S)-2,3,4,5-tetrahydrodipicolinate + succinyl-CoA + H2O = (S)-2-succinylamino-6-oxoheptanedioate + CoA
- DapF, Diaminopimelate epimerase (COG0253; EC 5.1.1.7): VF_RS12940 (WP_011262841.1, 276 aa)
  (2S,6S)-2,6-diaminopimelate = meso-2,6-diaminopimelate
- LysA, Diaminopimelate decarboxylase (COG0019; EC 4.1.1.20): VF_RS12945 (WP_011262842.1, 417 aa)
  meso-2,6-diaminopimelate + H(+) = L-lysine + CO2
- ARO8, 2-aminoadipate aminotransferase (COG1167; EC 2.6.1.39): VF_RS17715 (WP_011263670.1, 384 aa)
  L-2-aminoadipate + 2-oxoglutarate = 2-oxoadipate + L-glutamate
- LysX, LysW-2-aminoadipate ligase (COG0189; EC 6.3.2.43): VF_RS02220 (WP_011261218.1, 315 aa), VF_RS03425 (WP_011261388.1, 301 aa), VF_RS04930 (WP_011261591.1, 321 aa), VF_RS06485 (WP_011261865.1, 334 aa)
  [amino-group carrier protein]-C-terminal-L-glutamate + L-2-aminoadipate + ATP = [amino-group carrier protein]-C-terminal-N-(1,4-dicarboxybutan-1-yl)-L-glutamine + ADP + phosphate + H(+)
Not found in this genome: AbgB (COG1473), Lys2b (COG3320), Saccharopine reductase (COG1748)
